Tricarboxylic acid cycle in Marinobacterium aestuarii

Class: Carbohydrate metabolism. Proteins placed by automatic annotation (unreviewed entries).

Sub-pathway: succinate from succinyl-CoA (ligase route)
Step 1 of 1: succinate--CoA ligase (ADP-forming) (EC 6.2.1.5); succinate--CoA ligase (GDP-forming) (EC 6.2.1.4). Genes: sucC (A8C75_07525, A0A1A9EW26), sucD (A8C75_07530, A0A1A9EWV0)
  succinate + ATP + CoA = succinyl-CoA + ADP + phosphate [RHEA:17661]
  GTP + succinate + CoA = succinyl-CoA + GDP + phosphate [RHEA:22120]

Sub-pathway: fumarate from succinate (eukaryal route)
Step 1 of 1: succinate dehydrogenase (EC 1.3.5.1). Genes: A8C75_07500 (A0A1A9EXU1)
  a quinone + succinate = fumarate + a quinol [RHEA:40523]

Sub-pathway: (S)-malate from fumarate
Step 1 of 1: fumarate hydratase (EC 4.2.1.2). Genes: aspA (A8C75_18390, A0A1A9F399)
  (S)-malate = fumarate + H2O [RHEA:12460]

Sub-pathway: oxaloacetate from (S)-malate (quinone route)
Step 1 of 1: malate dehydrogenase (quinone) (EC 1.1.5.4). Genes: mqo (A8C75_07165, A0A1A9EXP1)
  (S)-malate + a quinone = a quinol + oxaloacetate [RHEA:46012]

Sub-pathway: isocitrate from oxaloacetate
Step 1 of 2: citrate synthase (unknown stereospecificity) (EC 2.3.3.16); citrate (Si)-synthase (EC 2.3.3.1). Genes: A8C75_07485 (A0A1A9EWQ3), A8C75_14620 (A0A1A9F0C0)
  oxaloacetate + acetyl-CoA + H2O = citrate + CoA + H(+) [RHEA:16845]
Step 1 of 2: citrate synthase (unknown stereospecificity) (EC 2.3.3.16); citrate (Si)-synthase (EC 2.3.3.1); 2-methylcitrate synthase (EC 2.3.3.5). Genes: A8C75_09230 (A0A1A9EXK1)
  oxaloacetate + acetyl-CoA + H2O = citrate + CoA + H(+) [RHEA:16845]
  propanoyl-CoA + oxaloacetate + H2O = (2S,3S)-2-methylcitrate + CoA + H(+) [RHEA:23780]
Step 2 of 2: aconitate hydratase (EC 4.2.1.3). Genes: A8C75_17240 (A0A1A9F121)
  citrate = D-threo-isocitrate [RHEA:10336]
Step 2 of 2: aconitate hydratase (EC 4.2.1.3); 2-methylisocitrate dehydratase (EC 4.2.1.99). Genes: A8C75_12715 (A0A1A9F5A0)
  citrate = D-threo-isocitrate [RHEA:10336]
  (2S,3R)-3-hydroxybutane-1,2,3-tricarboxylate = 2-methyl-cis-aconitate + H2O [RHEA:17941]

Not placed at a step:
Other members. Genes: A8C75_07495 (A0A1A9EXF3)
